Trehalose biosynthesis in Paraburkholderia diazotrophica

Class: Glycan biosynthesis. Proteins placed by automatic annotation (unreviewed entries).

Member: alpha,alpha-trehalose-phosphate synthase (UDP-forming) (EC 2.4.1.15). Genes: SAMN05192539_1001518 (A0A1H6QV56), SAMN05192539_1004211 (A0A1H6U0W9), SAMN05192539_1012101 (A0A1H6ZHB9)
  D-glucose 6-phosphate + UDP-alpha-D-glucose = alpha,alpha-trehalose 6-phosphate + UDP + H(+) [RHEA:18889]
Member: trehalose-phosphatase (EC 3.1.3.12). Genes: SAMN05192539_1012100 (A0A1H6ZH99)
  alpha,alpha-trehalose 6-phosphate + H2O = alpha,alpha-trehalose + phosphate [RHEA:23420]
Other members. Genes: SAMN05192539_102841 (A0A1H7DIT3)
